Organism: Linum usitatissimum
Source: PlantRegMap

Targets with a motif in a conserved element (156):
Lus10021852.g, Lus10038627.g, Lus10004062.g, Lus10041614.g, Lus10006067.g, Lus10008303.g, Lus10040448.g, Lus10036226.g, Lus10005394.g, Lus10013694.g, Lus10026329.g, Lus10011722.g, Lus10037597.g, Lus10015982.g, Lus10034002.g, Lus10031321.g, Lus10005508.g, Lus10027377.g, Lus10015704.g, Lus10013804.g, Lus10031929.g, Lus10010474.g, Lus10026956.g, Lus10019948.g, Lus10014423.g,
Lus10033826.g, Lus10023435.g, Lus10022427.g, Lus10017791.g, Lus10002810.g, Lus10040192.g, Lus10009386.g, Lus10037501.g, Lus10007660.g, Lus10030760.g, Lus10038119.g, Lus10017723.g, Lus10020661.g, Lus10035332.g, Lus10039423.g, Lus10042066.g, Lus10042345.g, Lus10019059.g, Lus10016579.g, Lus10038977.g, Lus10002939.g, Lus10018539.g, Lus10029356.g, Lus10009660.g, Lus10030257.g,
Lus10001860.g, Lus10030559.g, Lus10021621.g, Lus10012261.g, Lus10018603.g, Lus10013240.g, Lus10042739.g, Lus10006492.g, Lus10000928.g, Lus10042367.g, Lus10009121.g, Lus10039506.g, Lus10038256.g, Lus10007575.g, Lus10026050.g, Lus10039159.g, Lus10035692.g, Lus10032189.g, Lus10026302.g, Lus10020286.g, Lus10005157.g, Lus10039838.g, Lus10040624.g, Lus10017792.g, Lus10006107.g,
Lus10040440.g, Lus10000543.g, Lus10037582.g, Lus10028523.g, Lus10002396.g, Lus10021626.g, Lus10016732.g, Lus10002254.g, Lus10003525.g, Lus10039158.g, Lus10035506.g, Lus10036863.g, Lus10032579.g, Lus10010505.g, Lus10029000.g, Lus10008116.g, Lus10026517.g, Lus10020409.g, Lus10013773.g, Lus10040206.g, Lus10029990.g, Lus10020972.g, Lus10042346.g, Lus10021393.g, Lus10025101.g,
Lus10012905.g, Lus10006821.g, Lus10039300.g, Lus10023562.g, Lus10022868.g, Lus10036072.g, Lus10028207.g, Lus10030275.g, Lus10009416.g, Lus10029466.g, Lus10015799.g, Lus10005850.g, Lus10005559.g, Lus10007948.g, Lus10023479.g, Lus10014942.g, Lus10029881.g, Lus10034025.g, Lus10011391.g, Lus10038827.g, Lus10035710.g, Lus10034703.g, Lus10003040.g, Lus10021159.g, Lus10015450.g,
Lus10028746.g, Lus10041674.g, Lus10037901.g, Lus10029219.g, Lus10038128.g, Lus10023134.g, Lus10024945.g, Lus10019273.g, Lus10034504.g, Lus10041657.g, Lus10009181.g, Lus10010126.g, Lus10032739.g, Lus10030558.g, Lus10025515.g, Lus10000315.g, Lus10026729.g, Lus10027538.g, Lus10009301.g, Lus10012929.g, Lus10004733.g, Lus10037283.g, Lus10001467.g, Lus10003526.g, Lus10034487.g,
Lus10005952.g, Lus10008546.g, Lus10026535.g, Lus10013353.g, Lus10019344.g, Lus10016015.g

Regulon: Lus10037190.g targets
